Organism: Enemella evansiae. Proteins placed by automatic annotation (unreviewed entries).

Sub-pathway: L-alanine and anthranilate from L-kynurenine
Step 1 of 1: kynureninase (EC 3.7.1.3). Genes: kynU (CGZ94_02410, A0A255GQR6)
  L-kynurenine + H2O = anthranilate + L-alanine + H(+) [RHEA:16813]
  3-hydroxy-L-kynurenine + H2O = 3-hydroxyanthranilate + L-alanine + H(+) [RHEA:25143]

Pathway: L-kynurenine degradation (amino-acid degradation) in Enemella evansiae.
